A KEGG organism pathway
Organism: Salinicola sp. JS01 (Prokaryotes > Bacteria > other Gammaproteobacteria > Salinicola)
Genes are placed on KEGG's reference pathway by orthology. The organism may not use every step.

Reactions:
* L-Tyrosine <=> 3-(4-Hydroxyphenyl)pyruvate. L-Tyrosine + 2-Oxoglutarate <=> 3-(4-Hydroxyphenyl)pyruvate + L-Glutamate (R00734, EC 2.6.1.1, 2.6.1.9). Catalysed by aspartate aminotransferase: QO259_04245, QO259_13040; aspartate aminotransferase: QO259_10715; histidinol-phosphate aminotransferase: hisC (QO259_00580), QO259_19640.
* Prephenate => 3-(4-Hydroxyphenyl)pyruvate. Prephenate + NAD+ <=> 3-(4-Hydroxyphenyl)pyruvate + CO2 + NADH + H+ (R01728, EC 1.3.1.12). Catalysed by cyclohexadieny/prephenate dehydrogenase / 3-phosphoshikimate 1-carboxyvinyltransferase: QO259_06400.

This pathway is Novobiocin biosynthesis - Salinicola sp. JS01.
KEGG pathway sajs00401
Class: Metabolism > Biosynthesis of other secondary metabolites
